A KEGG organism pathway
Organism: Streptomyces fodineus (Prokaryotes > Bacteria > Actinomycetota > Streptomyces)
Projected from a reference pathway through KEGG orthologs, so not all of it need apply to this organism.

Reaction sequence 1 (genes listed for only part of it)
1. L-Tyrosine <=> 3-(4-Hydroxyphenyl)pyruvate. L-Tyrosine + 2-Oxoglutarate <=> 3-(4-Hydroxyphenyl)pyruvate + L-Glutamate (R00734, EC 2.6.1.1, 2.6.1.9). Catalysed by aspartate aminotransferase: BFF78_17605; histidinol-phosphate aminotransferase: BFF78_01590, BFF78_21500, BFF78_30910, BFF78_32025.
2. 3-(4-Hydroxyphenyl)pyruvate => Homogentisate. 3-(4-Hydroxyphenyl)pyruvate + Oxygen <=> Homogentisate + CO2 (R02521, EC 1.13.11.27). Catalysed by 4-hydroxyphenylpyruvate dioxygenase: BFF78_25860.
3. Homogentisate => 4-Maleylacetoacetate. Homogentisate + Oxygen <=> 4-Maleylacetoacetate (R02519, EC 1.13.11.5). Catalysed by homogentisate 1,2-dioxygenase: BFF78_32885.
4. 4-Maleylacetoacetate => 4-Fumarylacetoacetate. Reaction R03181. No gene is listed for this step.
5. 4-Fumarylacetoacetate => Acetoacetate + Fumarate. Acetoacetate + Fumarate <=> 4-Fumarylacetoacetate + H2O (R01364, EC 3.7.1.2). Catalysed by fumarylacetoacetase: BFF78_17965.

Further reactions
- 5-Carboxymethyl-2-hydroxymuconate <=> 5-Carboxy-2-oxohept-3-enedioate (R04379, EC 5.3.3.10). Catalysed by 5-carboxymethyl-2-hydroxymuconate isomerase: BFF78_30065, BFF78_40315.
- L-Tyrosine => 3,4-Dihydroxy-L-phenylalanine. L-Tyrosine + Oxygen <=> 3,4-Dihydroxy-L-phenylalanine + H2O (R00731, EC 1.14.18.1). Catalysed by tyrosinase: BFF78_26985, BFF78_39110.
- 5,6-Dihydroxyindole => Indole-5,6-quinone. 2 5,6-Dihydroxyindole + Oxygen <=> 2 Indole-5,6-quinone + 2 H2O (R04884, EC 1.14.18.1). Catalysed by tyrosinase: BFF78_26985, BFF78_39110.
- Tyramine => 4-Hydroxyphenylacetaldehyde. Tyramine + H2O + Oxygen <=> 4-Hydroxyphenylacetaldehyde + Ammonia + Hydrogen peroxide (R02382, EC 1.4.3.21, 1.4.3.4). Catalysed by monoamine oxidase: BFF78_40810; primary-amine oxidase: BFF78_10630.
- Maleylpyruvate <=> 3-Fumarylpyruvate (R03868, EC 5.2.1.4). Catalysed by maleylpyruvate isomerase: BFF78_31475, BFF78_36935.
- L-Tyrosine => Dopaquinone. 3,4-Dihydroxy-L-phenylalanine + L-Tyrosine + Oxygen <=> Dopaquinone + 3,4-Dihydroxy-L-phenylalanine + H2O (R02078, EC 1.14.18.1). Catalysed by tyrosinase: BFF78_26985, BFF78_39110.
- Succinate semialdehyde => Succinate. Succinate semialdehyde + NAD+ + H2O <=> Succinate + NADH + H+ (R00713, EC 1.2.1.16). Catalysed by succinate-semialdehyde dehydrogenase / glutarate-semialdehyde dehydrogenase: gabD2 (BFF78_17105), BFF78_35610.
- Succinate semialdehyde => Succinate. Succinate semialdehyde + NADP+ + H2O <=> Succinate + NADPH + H+ (R00714, EC 1.2.1.16, 1.2.1.79). Catalysed by succinate-semialdehyde dehydrogenase / glutarate-semialdehyde dehydrogenase: gabD2, BFF78_35610.
- Dopamine => 3,4-Dihydroxyphenylacetaldehyde. Dopamine + H2O + Oxygen <=> 3,4-Dihydroxyphenylacetaldehyde + Ammonia + Hydrogen peroxide (R04300, EC 1.4.3.21, 1.4.3.4). Catalysed by monoamine oxidase: BFF78_40810; primary-amine oxidase: BFF78_10630.
- 3-Methoxytyramine => 3-Methoxy-4-hydroxyphenylacetaldehyde. 3-Methoxytyramine + H2O + Oxygen <=> 3-Methoxy-4-hydroxyphenylacetaldehyde + Hydrogen peroxide + Ammonia (R04890, EC 1.4.3.4). Catalysed by monoamine oxidase: BFF78_40810.
- L-Noradrenaline => 3,4-Dihydroxymandelaldehyde. L-Noradrenaline + H2O + Oxygen <=> 3,4-Dihydroxymandelaldehyde + Ammonia + Hydrogen peroxide (R02532, EC 1.4.3.4). Catalysed by monoamine oxidase: BFF78_40810.
- L-Normetanephrine => 3-Methoxy-4-hydroxyphenylglycolaldehyde. L-Normetanephrine + H2O + Oxygen <=> 3-Methoxy-4-hydroxyphenylglycolaldehyde + Ammonia + Hydrogen peroxide (R04893, EC 1.4.3.4). Catalysed by monoamine oxidase: BFF78_40810.
- L-Adrenaline => 3,4-Dihydroxymandelaldehyde. L-Adrenaline + H2O + Oxygen <=> 3,4-Dihydroxymandelaldehyde + Methylamine + Hydrogen peroxide (R02919, EC 1.4.3.4). Catalysed by monoamine oxidase: BFF78_40810.
- L-Metanephrine => 3-Methoxy-4-hydroxyphenylglycolaldehyde. L-Metanephrine + H2O + Oxygen <=> 3-Methoxy-4-hydroxyphenylglycolaldehyde + Hydrogen peroxide + Methylamine (R04894, EC 1.4.3.4). Catalysed by monoamine oxidase: BFF78_40810.
- 3,4-Dihydroxyphenylethyleneglycol <=> 3,4-Dihydroxymandelaldehyde. 3,4-Dihydroxyphenylethyleneglycol + NAD+ <=> 3,4-Dihydroxymandelaldehyde + NADH + H+ (R04880, EC 1.1.1.1). Catalysed by S-(hydroxymethyl)glutathione dehydrogenase / alcohol dehydrogenase: BFF78_29595, BFF78_32925; alcohol dehydrogenase, propanol-preferring: BFF78_04470, BFF78_11695, BFF78_26830, BFF78_37760, BFF78_39095.

Compounds on the reference map, across all species
Pyruvate; Succinate; L-Tyrosine; Fumarate; Phenol; Acetoacetate; Succinate semialdehyde; 3,4-Dihydroxy-L-phenylalanine; Tyramine; Hydroquinone; Homogentisate; L-Noradrenaline; 2,5-Dihydroxybenzoate; 4-Hydroxyphenylacetate; L-Adrenaline; 4-Coumarate; Dopaquinone; 4-Maleylacetoacetate; 3,5-Diiodo-L-tyrosine; 4-Fumarylacetoacetate; 3,4-Dihydroxyphenylacetate; 3-(4-Hydroxyphenyl)pyruvate; Maleic acid; L-Dopachrome; Thyroxine; Rosmarinate; Maleylpyruvate; N-Methyltyramine; Triiodothyronine; 3-Fumarylpyruvate; 3-Iodo-L-tyrosine; 2-Oxohept-3-enedioate; 4-Chlorophenylacetate; Dopamine; 4-Hydroxyphenylacetaldehyde; (R)-3-(4-Hydroxyphenyl)lactate; 3,4-Dihydroxyphenylacetaldehyde; 3-(3,4-Dihydroxyphenyl)pyruvate; 5-Carboxy-2-oxohept-3-enedioate; 5,6-Dihydroxyindole-2-carboxylate; 5-Carboxymethyl-2-hydroxymuconate; 3-Amino-3-(4-hydroxyphenyl)propanoate; 2-Hydroxy-5-carboxymethylmuconate semialdehyde; 4-(L-Alanin-3-yl)-2-hydroxy-cis,cis-muconate 6-semialdehyde; 5-(L-Alanin-3-yl)-2-hydroxy-cis,cis-muconate 6-semialdehyde; 4-Hydroxyphenylacetyl-CoA; 2-Hydroxy-3-(4-hydroxyphenyl)propenoate; 3,4-Dihydroxyphenylethyleneglycol; 3,4-Dihydroxymandelaldehyde; 5,6-Dihydroxyindole; Indole-5,6-quinone; 3,4-Dihydroxymandelate; 3-Methoxy-4-hydroxyphenylacetaldehyde; Homovanillate; 3-Methoxy-4-hydroxyphenylglycolaldehyde; 3-Methoxy-4-hydroxymandelate; Gentisate aldehyde; 3-Methoxytyramine; L-Metanephrine; L-Normetanephrine; 3-Hydroxyphenylacetate; 3-Methoxy-4-hydroxyphenylethyleneglycol; 4-Hydroxyphenylacetylglutamic acid; p-Hydroxyphenylacetylglycine; 2-Hydroxyhepta-2,4-dienedioate; 2-Carboxy-2,3-dihydro-5,6-dihydroxyindole; 4-Hydroxyphenylethanol; Salidroside; Stizolobate; Stizolobinate; Hordenine; 2,4-Dihydroxyhept-2-enedioate; 3,4-Dihydroxyphenylpropanoate; Cysteinyldopa; Phaeomelanin; Eumelanin; 5,6-Indolequinone-2-carboxylic acid; (R)-3-(3,4-Dihydroxyphenyl)lactate; Atromentin

Name of this pathway: Tyrosine metabolism - Streptomyces fodineus
KEGG pathway spun00350
Class: Metabolism > Amino acid metabolism

Related pathways
- Citrate cycle (TCA cycle); Phenylalanine metabolism; Phenylalanine, tyrosine and tryptophan biosynthesis; Pyruvate metabolism; Dioxin degradation; Butanoate metabolism
